UDP-N-acetyl-alpha-D-glucosamine biosynthesis in Rudaeicoccus suwonensis

Class: Nucleotide-sugar biosynthesis. Proteins placed by automatic annotation (unreviewed entries).

Sub-pathway: UDP-N-acetyl-alpha-D-glucosamine from N-acetyl-alpha-D-glucosamine 1-phosphate
Step 1 of 1: UDP-N-acetylglucosamine diphosphorylase (EC 2.7.7.23); glucosamine-1-phosphate N-acetyltransferase (EC 2.3.1.157). Genes: glmU (BKA23_0598, A0A561E867)
  N-acetyl-alpha-D-glucosamine 1-phosphate + UTP + H(+) = UDP-N-acetyl-alpha-D-glucosamine + diphosphate [RHEA:13509]
  alpha-D-glucosamine 1-phosphate + acetyl-CoA = N-acetyl-alpha-D-glucosamine 1-phosphate + CoA + H(+) [RHEA:13725]
